L-leucine biosynthesis in Zooshikella ganghwensis

Class: Amino-acid biosynthesis. Proteins placed by automatic annotation (unreviewed entries).

Sub-pathway: L-leucine from 3-methyl-2-oxobutanoate
Step 1 of 4: 2-isopropylmalate synthase (EC 2.3.3.13). Genes: leuA (B9G39_20920, A0A4P9VQA6)
  3-methyl-2-oxobutanoate + acetyl-CoA + H2O = (2S)-2-isopropylmalate + CoA + H(+) [RHEA:21524]
Step 2 of 4: 3-isopropylmalate dehydratase (EC 4.2.1.33). Genes: leuD (B9G39_13810, A0A4P9VNE4), leuC (B9G39_13815, A0A4P9VPJ1)
  (2R,3S)-3-isopropylmalate = (2S)-2-isopropylmalate [RHEA:32287]
Step 3 of 4: 3-isopropylmalate dehydrogenase (EC 1.1.1.85). Genes: leuB (B9G39_13805, A0A4P9VM17)
  (2R,3S)-3-isopropylmalate + NAD(+) = 4-methyl-2-oxopentanoate + CO2 + NADH [RHEA:32271]
Step 4 of 4: branched-chain-amino-acid transaminase (EC 2.6.1.42). Genes: ilvE (B9G39_02800, A0A4P9VIT0)
  L-leucine + 2-oxoglutarate = 4-methyl-2-oxopentanoate + L-glutamate [RHEA:18321]
  L-valine + 2-oxoglutarate = 3-methyl-2-oxobutanoate + L-glutamate [RHEA:24813]
  L-isoleucine + 2-oxoglutarate = (S)-3-methyl-2-oxopentanoate + L-glutamate [RHEA:24801]
